A KEGG organism pathway
Organism: Rathayibacter sp. VKM Ac-2759 (Prokaryotes > Bacteria > Actinomycetota > Rathayibacter)
Genes are placed on KEGG's reference pathway by orthology. The organism may not use every step.
Only part of this genome's gene assignments is listed here.

Reactions
  5,6-Dihydrouracil <=> 3-Ureidopropionate. 5,6-Dihydrouracil + H2O <=> 3-Ureidopropionate (R02269, EC 3.5.2.2). Catalysed by dihydropyrimidinase: hydA (GSU68_10285).
  (R)-5,6-Dihydrothymine <=> (R)-3-Ureidoisobutyrate. (R)-5,6-Dihydrothymine + H2O <=> (R)-3-Ureidoisobutyrate (R03055, EC 3.5.2.2). Catalysed by dihydropyrimidinase: hydA.
  L-Glutamine => Carbamoyl phosphate. 2 ATP + L-Glutamine + HCO3- + H2O <=> 2 ADP + Orthophosphate + L-Glutamate + Carbamoyl phosphate (R00575, EC 6.3.5.5). Catalysed by carbamoyl-phosphate synthase large subunit: carB (GSU68_08220); carbamoyl-phosphate synthase small subunit: carA (GSU68_08215).
  Orotidine 5'-phosphate => UMP. Orotidine 5'-phosphate <=> UMP + CO2 (R00965, EC 4.1.1.23). Catalysed by orotidine-5'-phosphate decarboxylase: pyrF (GSU68_08225).
  UDP => dUDP. dUDP + Thioredoxin disulfide + H2O <=> Thioredoxin + UDP (R02018, EC 1.17.4.1). Catalysed by ribonucleoside-diphosphate reductase alpha chain: nrdE (GSU68_04690); ribonucleoside-diphosphate reductase beta chain: nrdF (GSU68_04695).
  Uracil => UMP. UMP + Diphosphate <=> Uracil + 5-Phospho-alpha-D-ribose 1-diphosphate (R00966, EC 2.4.2.9). Catalysed by pyrimidine operon attenuation protein / uracil phosphoribosyltransferase: pyrR (GSU68_08195).
  Deoxyuridine => dUMP. ATP + Deoxyuridine <=> ADP + dUMP (R02099, EC 2.7.1.21). Catalysed by thymidine kinase: GSU68_05020.
  Thymidine => dTMP. ATP + Thymidine <=> ADP + dTMP (R01567, EC 2.7.1.21). Catalysed by thymidine kinase: GSU68_05020.
  CMP <=> CDP. ATP + CMP <=> ADP + CDP (R00512, EC 2.7.4.25). Catalysed by CMP/dCMP kinase: cmk (GSU68_06990).
  CDP => dCDP. dCDP + Thioredoxin disulfide + H2O <=> Thioredoxin + CDP (R02024, EC 1.17.4.1). Catalysed by ribonucleoside-diphosphate reductase alpha chain: nrdE; ribonucleoside-diphosphate reductase beta chain: nrdF.
  dCMP <=> dCDP. ATP + dCMP <=> ADP + dCDP (R01665, EC 2.7.4.25). Catalysed by CMP/dCMP kinase: cmk.

Name of this pathway: Pyrimidine metabolism - Rathayibacter sp. VKM Ac-2759
KEGG pathway rath00240
Class: Metabolism > Nucleotide metabolism

Modules complete in this genome
  Pyrimidine deoxyribonucleotide biosynthesis, UDP => dTTP (M00938)
